Organism: Lobosporangium transversale. Proteins placed by automatic annotation (unreviewed entries).

Sub-pathway: L-leucine from 3-methyl-2-oxobutanoate
Step 3 of 4: 3-isopropylmalate dehydrogenase (EC 1.1.1.85). Genes: BCR41DRAFT_336586 (A0A1Y2GN20)
  (2R,3S)-3-isopropylmalate + NAD(+) = 4-methyl-2-oxopentanoate + CO2 + NADH [RHEA:32271]

Not placed at a step:
Other members. Genes: BCR41DRAFT_361107 (A0A1Y2GBJ6)

Pathway: L-leucine biosynthesis (amino-acid biosynthesis) in Lobosporangium transversale.
